Organism: Lupinus albus
Source: MapMan bin assignment (PLAZA 5.0)

Genes assigned to this bin (2):
- Lalb_Chr06g0171061
- Lalb_Chr15g0090311

MapMan bin: Protein translocation > mitochondrion > inner mitochondrion membrane TIM translocation system > component Tim44
Identifier: 23.2.3.3
Parent bin: Protein translocation > mitochondrion > inner mitochondrion membrane TIM translocation system
